A KEGG organism pathway
Organism: Sus scrofa (pig) (Eukaryotes > Animals > Mammals > Artiodactyla) (part 2 of 2)
Projected from a reference pathway through KEGG orthologs, so not all of it need apply to this organism.

## Genes
* PIK3CD (100518131): phosphatidylinositol 4,5-bisphosphate 3-kinase catalytic subunit delta isoform isoform X1 [K00922; EC 2.7.1.153]
* SLC39A11 (100518214): zinc transporter ZIP11 isoform X1 [K14717]
* KRAS (100518251): GTPase KRas isoform X2 [K07827]
* TUBA8 (100518253): tubulin alpha-8 chain [K07374]
* SLC25A31 (100518564): ADP/ATP translocase 4 [K05863]
* CACNA1C (100518733): LOW QUALITY PROTEIN: voltage-dependent L-type calcium channel subunit alpha-1C [K04850]
* PSENEN (100518735): gamma-secretase subunit PEN-2 [K06170]
* CASP9 (100518913): caspase-9 isoform X1 [K04399; EC 3.4.22.62]
* FZD5 (100519058): frizzled-5 [K02375]
* APBB1 (100519163): amyloid beta A4 precursor protein-binding family B member 1 isoform X7 [K04529]
* 100519295: cytochrome c [K08738]
* WNT3 (100519512): proto-oncogene Wnt-3 isoform X1 [K00312]
* CALML4 (100519528): calmodulin-like 4 [K02183]
* DKK2 (100519672): dickkopf-related protein 2 [K02165]
* AMBRA1 (100519700): activating molecule in BECN1-regulated autophagy protein 1 isoform X3 [K17985]
* PSMD6 (100519870): 26S proteasome non-ATPase regulatory subunit 6 [K03037]
* 100519871: F-type H+-transporting ATPase subunit c [K02128]
* KIF5A (100519957): kinesin heavy chain isoform X1 [K10396; EC 5.6.1.3]
* NDUFS6 (100520115): NADH dehydrogenase [ubiquinone] iron-sulfur protein 6, mitochondrial [K03939]
* NDUFA3 (100520312): NADH dehydrogenase [ubiquinone] 1 alpha subcomplex subunit 3 isoform X2 [K03947]
* FZD4 (100520319): LOW QUALITY PROTEIN: frizzled-4 [K02354]
* MAP2K7 (100520418): dual specificity mitogen-activated protein kinase kinase 7 isoform X5 [K04431; EC 2.7.12.2]
* WNT2B (100520560): protein Wnt-2b isoform X1 [K00182]
* NOS1 (100520934): nitric oxide synthase, brain isoform X1 [K13240; EC 1.14.13.39]
* NDUFA2 (100520950): NADH dehydrogenase [ubiquinone] 1 alpha subcomplex subunit 2 [K03946]
* BAD (100521065): LOW QUALITY PROTEIN: bcl2-associated agonist of cell death [K02158]
* NDUFA10 (100521478): NADH dehydrogenase [ubiquinone] 1 alpha subcomplex subunit 10, mitochondrial [K03954]
* KLC2 (100521540): kinesin light chain 2 isoform X2 [K10407]
* MAPK10 (100521736): mitogen-activated protein kinase 10 isoform X3 [K04440; EC 2.7.11.24]
* GRIN2D (100521797): LOW QUALITY PROTEIN: glutamate receptor ionotropic, NMDA 2D [K05212]
* WNT11 (100521912): protein Wnt-11 [K01384]
* NDUFS8 (100521945): NADH dehydrogenase [ubiquinone] iron-sulfur protein 8, mitochondrial isoform X1 [K03941; EC 7.1.1.2]
* UQCRFS1 (100522678): cytochrome b-c1 complex subunit Rieske, mitochondrial [K00411; EC 7.1.1.8]
* COX8A (100522725): cytochrome c oxidase subunit 8 [K02273]
* NDUFB11 (100522775): NADH dehydrogenase [ubiquinone] 1 beta subcomplex subunit 11, mitochondrial isoform X2 [K11351]
* NDUFV1 (100522783): NADH dehydrogenase [ubiquinone] flavoprotein 1, mitochondrial [K03942; EC 7.1.1.2]
* 100522842: cytochrome c [K08738]
* CALM2 (100522926): calmodulin [K02183]
* CSNK1E (100523244): casein kinase I isoform X2 [K08960; EC 2.7.11.1]
* PSMD11 (100523278): LOW QUALITY PROTEIN: 26S proteasome non-ATPase regulatory subunit 11 [K03036]
* NOX4 (100523323): NADPH oxidase 4 isoform X2 [K21423; EC 1.6.3.-]
* ATP5F1D (100523423): ATP synthase subunit delta, mitochondrial [K02134]
* KLC1 (100523621): kinesin light chain 1 isoform X7 [K10407]
* AXIN1 (100523725): axin-1 isoform X1 [K02157]
* NDUFB5 (100523751): NADH dehydrogenase [ubiquinone] 1 beta subcomplex subunit 5, mitochondrial isoform X1 [K03961]
* SLC39A12 (100523814): zinc transporter ZIP12 isoform X2 [K14718]
* UQCR11 (100524239): ubiquinol-cytochrome c reductase subunit 10 [K00420]
* HSD17B10 (100524293): 3-hydroxyacyl-CoA dehydrogenase type-2 isoform X2 [K08683; EC 1.1.1.35, 1.1.1.178]
* LRP5 (100524299): low-density lipoprotein receptor-related protein 5 isoform X1 [K03068]
* UQCRQ (100524308): ubiquinol-cytochrome c reductase subunit 8 [K00418]
* PSMD12 (100524394): 26S proteasome non-ATPase regulatory subunit 12 [K03035]
* UQCRC2 (100524613): cytochrome b-c1 complex subunit 2, mitochondrial [K00415]
* NDUFA9 (100524622): NADH dehydrogenase [ubiquinone] 1 alpha subcomplex subunit 9, mitochondrial [K03953]
* SDHC (100524676): succinate dehydrogenase cytochrome b560 subunit, mitochondrial [K00236]
* SLC39A8 (100524695): zinc transporter ZIP8 [K14714]
* UQCRH (100524873): ubiquinol-cytochrome c reductase subunit 6 [K00416]
* NDUFB3 (100525083): NADH dehydrogenase [ubiquinone] 1 beta subcomplex subunit 3 isoform X2 [K03959]
* PLCB3 (100525148): LOW QUALITY PROTEIN: 1-phosphatidylinositol 4,5-bisphosphate phosphodiesterase beta-3 [K05858; EC 3.1.4.11]
* DVL1 (100525170): segment polarity protein dishevelled homolog DVL-1 isoform X2 [K02353]
* PSMD9 (100525255): 26S proteasome non-ATPase regulatory subunit 9 [K06693]
* NDUFA5 (100525371): NADH dehydrogenase [ubiquinone] 1 alpha subcomplex subunit 5 isoform X1 [K03949]
* WNT1 (100525462): proto-oncogene Wnt-1 [K03209]
* MAP2K2 (100525505): dual specificity mitogen-activated protein kinase kinase 2 [K04369; EC 2.7.12.2]
* ULK2 (100525780): serine/threonine-protein kinase ULK2 isoform X1 [K08269; EC 2.7.11.1]
* CYC1 (100525869): ubiquinol-cytochrome c reductase cytochrome c1 subunit [K00413]
* COXFA4 (100579141): cytochrome c oxidase subunit NDUFA4 [K03948]
* APC2 (100579172): adenomatous polyposis coli protein 2 [K02085]
* PSMA2 (100620420): proteasome subunit alpha type-2 [K02726; EC 3.4.25.1]
* NDUFV3 (100620809): NADH dehydrogenase [ubiquinone] flavoprotein 3, mitochondrial isoform X1 [K03944]
* DVL3 (100621038): segment polarity protein dishevelled homolog DVL-3 isoform X1 [K02353]
* 100621347: cytochrome c [K08738]
* SLC39A6 (100621425): zinc transporter ZIP6 [K14712]
* PIK3CA (100621789): phosphatidylinositol 4,5-bisphosphate 3-kinase catalytic subunit alpha isoform [K00922; EC 2.7.1.153]
* PSMB1 (100621969): proteasome subunit beta type-1 [K02732; EC 3.4.25.1]
* WNT6 (100622044): protein Wnt-6 [K00445]
* KIF5C (100622102): kinesin heavy chain [K10396; EC 5.6.1.3]
* NDUFA13 (100622110): NADH dehydrogenase [ubiquinone] 1 alpha subcomplex subunit 13 [K11353]
* CACNA1S (100622149): LOW QUALITY PROTEIN: voltage-dependent L-type calcium channel subunit alpha-1S [K04857]
* ATP5PF (100622245): ATP synthase-coupling factor 6, mitochondrial [K02131]
* PSMB2 (100622444): proteasome subunit beta type-2 [K02734; EC 3.4.25.1]
* PIK3CB (100622559): phosphatidylinositol 4,5-bisphosphate 3-kinase catalytic subunit beta isoform isoform X1 [K00922; EC 2.7.1.153]
* IRS4 (100622674): insulin receptor substrate 4 [K17446]
* RB1CC1 (100622699): RB1-inducible coiled-coil protein 1 isoform X1 [K17589]
* MAP3K5 (100622769): mitogen-activated protein kinase kinase kinase 5 isoform X1 [K04426; EC 2.7.11.25]
* TUBAL3 (100623355): tubulin alpha chain-like 3 [K07374]
* TUBB6 (100623583): LOW QUALITY PROTEIN: tubulin beta-6 chain [K07375]
* WNT10A (100623646): LOW QUALITY PROTEIN: protein Wnt-10a [K01357]
* CALML6 (100623661): LOW QUALITY PROTEIN: calmodulin-like protein 6 [K02183]
* PIK3R1 (100623707): phosphatidylinositol 3-kinase regulatory subunit alpha isoform X2 [K02649]
* NAE1 (100623778): NEDD8-activating enzyme E1 regulatory subunit [K04532]
* NDUFB10 (100623873): NADH dehydrogenase [ubiquinone] 1 beta subcomplex subunit 10 [K03966]
* COX4I1 (100624067): cytochrome c oxidase subunit 4 [K02263]
* NDUFB4 (100624335): NADH dehydrogenase [ubiquinone] 1 beta subcomplex subunit 4 [K03960]
* NDUFS7 (100624738): NADH dehydrogenase [ubiquinone] iron-sulfur protein 7, mitochondrial isoform X3 [K03940; EC 7.1.1.2]
* 100624785: tubulin beta-2A chain [K07375]
* APH1B (100624829): gamma-secretase subunit APH-1B isoform X1 [K06172]
* PPP3R2 (100625117): calcineurin subunit B type 2 [K06268]
* DVL2 (100625452): LOW QUALITY PROTEIN: segment polarity protein dishevelled homolog DVL-2 [K02353]
* SLC39A2 (100625755): zinc transporter ZIP2 [K14709]
* FZD9 (100625784): frizzled-9 [K02842]
* GRIN2B (100626022): glutamate receptor ionotropic, NMDA 2B [K05210]
* COX6A2 (100626250): cytochrome c oxidase subunit 6a [K02266]
* PSMD7 (100626274): 26S proteasome non-ATPase regulatory subunit 7 [K03038]
* PSMA7 (100626738): proteasome subunit alpha type-7 [K02731; EC 3.4.25.1]
* WNT7B (100626947): protein Wnt-7b isoform X1 [K00572]
* WNT5A (100627056): protein Wnt-5a isoform X1 [K00444]
* PSMD2 (100627568): 26S proteasome non-ATPase regulatory subunit 2 [K03028]
* PPP3R1 (100627903): calcineurin subunit B type 1 [K06268]
* TUBB4A (100736584): tubulin beta-4A chain [K07375]
* GRIN2A (100736832): glutamate receptor ionotropic, NMDA 2A isoform X1 [K05209]
* CSNK2A2 (100737256): casein kinase II subunit alpha' isoform X1 [K03097; EC 2.7.11.1]
* RAF1 (100737448): RAF proto-oncogene serine/threonine-protein kinase isoform X1 [K04366; EC 2.7.11.1]
* NDUFB7 (100737726): NADH dehydrogenase [ubiquinone] 1 beta subcomplex subunit 7 [K03963]
* CALML5 (100738118): calmodulin-like protein 5 [K02183]
* MAPT (100738351): microtubule-associated protein tau isoform X1 [K04380]
* WNT9B (100738655): protein Wnt-9b [K01064]
* NRAS (100739349): GTPase NRas precursor [K07828]
* PIK3R2 (100739510): phosphatidylinositol 3-kinase regulatory subunit beta [K02649]
* AXIN2 (100739604): axin-2 isoform X1 [K04385]
* NDUFB1 (100739619): NADH dehydrogenase [ubiquinone] 1 beta subcomplex subunit 1 [K03957]
* WNT8A (100739710): protein Wnt-8a [K00714]
* NOX1 (100739822): NADPH oxidase 1 isoform X1 [K08008]
* 102157770: proteasomal ubiquitin receptor ADRM1 [K06691]
* 102157773: cytochrome c oxidase subunit 6c [K02268]
* KLC3 (102158866): kinesin light chain 3 [K10407]
* ATP5F1C (102160861): ATP synthase subunit gamma, mitochondrial isoform X1 [K02136]
* GRM5 (102161751): metabotropic glutamate receptor 5 isoform X1 [K04604]
* DKK4 (106508176): dickkopf-related protein 4 [K02165]
* FZD8 (110255708): LOW QUALITY PROTEIN: frizzled-8 [K02375]
* IRS2 (110255858): LOW QUALITY PROTEIN: insulin receptor substrate 2 [K07187]
* FRAT1 (110256598): proto-oncogene FRAT1 [K03069]
* FRAT2 (110256599): GSK-3-binding protein FRAT2 [K03096]
* SLC39A10 (110257100): zinc transporter ZIP10 isoform X1 [K14716]
* COX4I2 (110257420): cytochrome c oxidase subunit 4 [K02263]
* ADRM1 (110257483): proteasomal ubiquitin receptor ADRM1 isoform X1 [K06691]
* HRAS (110259208): GTPase HRas isoform X1 [K02833]
* ATG101 (110260663): autophagy-related protein 101 [K19730]
* PSMC4 (110260986): 26S protease regulatory subunit 6B [K03063]
* COX6B2 (110261055): cytochrome c oxidase subunit 6b [K02267]
* FZD1 (110262227): frizzled-1 [K02432]
* IL1B2 (396565): interleukin 1, beta [K04519]
* AGER (396591): advanced glycosylation end product-specific receptor precursor [K19722]
* PPP3CB (396603): serine/threonine-protein phosphatase 2B catalytic subunit beta isoform isoform X3 [K04348; EC 3.1.3.16]
* MAPK9 (396609): mitogen-activated protein kinase 9 isoform X4 [K04440; EC 2.7.11.24]
* MAPK8 (396610): mitogen-activated protein kinase 8 isoform X1 [K04440; EC 2.7.11.24]
* INSR (396755): insulin receptor isoform X1 [K04527; EC 2.7.10.1]
* ATP2A3 (396820): sarcoplasmic/endoplasmic reticulum calcium ATPase 3 isoform X1 [K05853; EC 7.2.2.10]
* GAPDH (396823): glyceraldehyde-3-phosphate dehydrogenase [K00134; EC 1.2.1.12]
* FAS (396826): tumor necrosis factor receptor superfamily member 6 precursor [K04390]
* CALM3 (396838): calmodulin [K02183]
* NOS2 (396859): nitric oxide synthase, inducible [K13241; EC 1.14.13.39]
* ATP2A2 (396875): sarcoplasmic/endoplasmic reticulum calcium ATPase 2 [K05853; EC 7.2.2.10]
* RYR3 (396888): LOW QUALITY PROTEIN: ryanodine receptor 3 [K04963]
* VDAC1 (397010): voltage-dependent anion-selective channel protein 1 [K05862]
* TNFRSF1A (397020): tumor necrosis factor receptor superfamily member 1A precursor [K03158]
* CAPN1 (397027): calpain-1 catalytic subunit [K01367; EC 3.4.22.52]
* PSMC5 (397043): 26S protease regulatory subunit 8 [K03066]
* PSMA4 (397058): proteasome subunit alpha type-4 [K02728; EC 3.4.25.1]
* TNF (397086): tumor necrosis factor [K03156]
* IL1A (397094): interleukin-1 alpha precursor [K04383]
* CHRM1 (397099): muscarinic acetylcholine receptor M1 [K04129]
* CYBB (397108): cytochrome b-245 heavy chain precursor [K21421; EC 1.-.-.-]
* IL1B (397122): interleukin-1 beta precursor [K04519]
* LY6G5B (397211): casein kinase II subunit beta [K03115]
* PPP3CA (397241): serine/threonine-protein phosphatase 2B catalytic subunit alpha isoform [K04348; EC 3.1.3.16]
* CASP3 (397244): caspase-3 [K02187; EC 3.4.22.56]
* ADAM17 (397343): disintegrin and metalloproteinase domain-containing protein 17 precursor [K06059; EC 3.4.24.86]
* ADAM10 (397345): disintegrin and metalloproteinase domain-containing protein 10 precursor [K06704; EC 3.4.24.81]
* CAPN2 (397393): calpain-2 catalytic subunit [K03853; EC 3.4.22.53]
* INS (397415): insulin precursor [K04526]
* GRIN1 (397440): glutamate receptor ionotropic, NMDA 1 isoform X1 [K05208]
* ITPR1 (397454): inositol 1,4,5-trisphosphate receptor type 1 isoform X1 [K04958]
* LPL (397537): lipoprotein lipase precursor [K01059; EC 3.1.1.34]
* APOE (397576): apolipoprotein E precursor [K04524]
* EIF2AK2 (397588): interferon-induced, double-stranded RNA-activated protein kinase [K16195; EC 2.7.11.1]
* PTGS2 (397590): prostaglandin G/H synthase 2 precursor [K11987; EC 1.14.99.1]
* ARAF (397601): serine/threonine-protein kinase A-Raf [K08845; EC 2.7.11.1]
* VDAC3 (397651): voltage-dependent anion-selective channel protein 3 [K15041]
* CTNNB1 (397657): catenin beta-1 [K02105]
* VDAC2 (397659): voltage-dependent anion-selective channel protein 2 [K15040]
* APP (397663): amyloid beta A4 protein precursor [K04520]
* IL6 (399500): interleukin-6 precursor [K05405]
* COX7A1 (399685): cytochrome c oxidase subunit 7A1, mitochondrial precursor [K02270]
* SLC25A6 (403155): ADP/ATP translocase 3 [K05863]
* SDHB (414412): succinate dehydrogenase [ubiquinone] iron-sulfur subunit, mitochondrial precursor [K00235; EC 1.3.5.1]
* MAPK3 (445013): mitogen-activated protein kinase 3 [K04371; EC 2.7.11.24]
* NDUFB8 (448979): NADH dehydrogenase [ubiquinone] 1 beta subcomplex subunit 8, mitochondrial [K03964]
* COX5B (492822): cytochrome c oxidase subunit 5B, mitochondrial precursor [K02265]
* PSMA5 (497063): proteasome subunit alpha type-5 [K02729; EC 3.4.25.1]
* PSMB3 (497064): proteasome subunit beta type-3 [K02735; EC 3.4.25.1]
* PSMB6 (497065): proteasome subunit beta type-6 [K02738; EC 3.4.25.1]
* PIK3C3 (503700): phosphatidylinositol 3-kinase catalytic subunit type 3 [K00914; EC 2.7.1.137]
* ATP5MC1 (574054): ATP synthase F(0) complex subunit C1, mitochondrial [K02128]
* BID (594852): BH3-interacting domain death agonist [K04726]
* CASP8 (595105): caspase-8 [K04398; EC 3.4.22.61]
* FADD (595129): FAS-associated death domain protein [K02373]
* KIF5B (595132): kinesin-1 heavy chain [K10396; EC 5.6.1.3]
* SNCA (641350): alpha-synuclein [K04528]
* GNAQ (654405): guanine nucleotide-binding protein G(q) subunit alpha [K04634]
* BECN1 (733576): beclin-1 [K08334]
* PSMD4 (733583): 26S proteasome non-ATPase regulatory subunit 4 [K03029]
* TUBA1B (733594): tubulin alpha-1B chain [K07374]
* SLC11A2 (733595): natural resistance-associated macrophage protein 2 [K21398]
* NDUFB6 (733605): NADH dehydrogenase [ubiquinone] 1 beta subcomplex subunit 6 [K03962]
* ATP5PO (733678): ATP synthase subunit O, mitochondrial precursor [K02137]
* TUBB (733686): tubulin beta chain [K07375]
* CDK5 (733700): cyclin-dependent-like kinase 5 [K02090; EC 2.7.11.22]
* NFKB1 (751869): nuclear factor NF-kappa-B p105 subunit [K02580]
* PSEN2 (780410): presenilin-2 [K04522; EC 3.4.23.-]
* PSEN1 (780411): presenilin-1 [K04505; EC 3.4.23.-]
* SDHA (780433): succinate dehydrogenase [ubiquinone] flavoprotein subunit, mitochondrial isoform X1 [K00234; EC 1.3.5.1]
* ND1 (808501): NADH dehydrogenase subunit 1 [K03878; EC 7.1.1.2]
* ND2 (808502): NADH dehydrogenase subunit 2 [K03879; EC 7.1.1.2]
* COX1 (808503): cytochrome c oxidase subunit I [K02256; EC 7.1.1.9]
* COX2 (808504): cytochrome c oxidase subunit II [K02261]
* ATP8 (808505): ATP synthase F0 subunit 8 [K02125]
* ATP6 (808506): ATP synthase F0 subunit 6 [K02126]
* COX3 (808507): cytochrome c oxidase subunit III [K02262]
* ND3 (808508): NADH dehydrogenase subunit 3 [K03880; EC 7.1.1.2]
* ND4L (808509): NADH dehydrogenase subunit 4L [K03882; EC 7.1.1.2]
* ND4 (808510): NADH dehydrogenase subunit 4 [K03881; EC 7.1.1.2]
* ND5 (808511): NADH dehydrogenase subunit 5 [K03883; EC 7.1.1.2]
* ND6 (808512): NADH dehydrogenase subunit 6 [K03884; EC 7.1.1.2]
* CYTB (808513): cytochrome b [K00412]

## Compounds on the reference map, across all species
Hydrogen peroxide; Zinc cation; Copper; Calcium cation; Nitric oxide; Superoxide; D-myo-Inositol 1,4,5-trisphosphate; Hg; 1-Phosphatidyl-1D-myo-inositol 3-phosphate; Phosphatidylinositol-3,4,5-trisphosphate; Fe2+; Amyloid beta protein 40; Amyloid beta protein 42; Peroxynitrite; Manganese(2+); [Protein]-N(epsilon)-(carboxymethyl)lysine; [Protein]-N(epsilon)-(carboxyethyl)lysine; [Protein]-pyrraline; [Protein]-pentosidine

Name of this pathway: Alzheimer disease - Sus scrofa (pig)
KEGG pathway ssc05010

## Diseases
* Alzheimer disease (H00056)

## Related pathways
* Oxidative phosphorylation; Proteasome; Calcium signaling pathway; Autophagy - animal; Protein processing in endoplasmic reticulum; Apoptosis; Wnt signaling pathway; Insulin signaling pathway; AGE-RAGE signaling pathway in diabetic complications

## References
* Dickson DW. Apoptotic mechanisms in Alzheimer neurofibrillary degeneration: cause or effect? J Clin Invest 114:23-7 (2004) doi:10.1172/JCI22317
* Takuma K et al. Mitochondrial dysfunction, endoplasmic reticulum stress, and apoptosis in Alzheimer's disease. J Pharmacol Sci 97:312-6 (2005) doi:10.1254/jphs.CPJ04006X
* Bezprozvanny I and Mattson MP. Neuronal calcium mishandling and the pathogenesis of Alzheimer's disease. Trends Neurosci 31:454-63 (2008) doi:10.1016/j.tins.2008.06.005
* Holscher C. Possible causes of Alzheimer's disease: amyloid fragments, free radicals, and calcium homeostasis. Neurobiol Dis 5:129-41 (1998) PMID:9848086
* Bojarski L et al. Calcium dysregulation in Alzheimer's disease. Neurochem Int 52:621-33 (2008) doi:10.1016/j.neuint.2007.10.002
* Kondratskyi A et al. Ion channels in the regulation of apoptosis. Biochim Biophys Acta 1848:2532-46 (2015) doi:10.1016/j.bbamem.2014.10.030
* Popugaeva E et al. Dysregulation of Intracellular Calcium Signaling in Alzheimer's Disease. Antioxid Redox Signal 29:1176-1188 (2018) doi:10.1089/ars.2018.7506
* Tan Y et al. Calcium channel blockers and Alzheimer's disease. Neural Regen Res 7:137-40 (2012) doi:10.3969/j.issn.1673-5374.2012.02.010
* Small DH et al. Alzheimer's disease and Abeta toxicity: from top to bottom. Nat Rev Neurosci 2:595-8 (2001) doi:10.1038/35086072
* Parihar MS and Hemnani T. Alzheimer's disease pathogenesis and therapeutic interventions. J Clin Neurosci 11:456-67 (2004) doi:10.1016/j.jocn.2003.12.007
* Cowburn RF et al. Presenilin-mediated signal transduction. Physiol Behav 92:93-7 (2007) doi:10.1016/j.physbeh.2007.05.053
* Honarnejad K and Herms J. Presenilins: role in calcium homeostasis. Int J Biochem Cell Biol 44:1983-6 (2012) doi:10.1016/j.biocel.2012.07.019
* Supnet C and Bezprozvanny I. Presenilins function in ER calcium leak and Alzheimer's disease pathogenesis. Cell Calcium 50:303-9 (2011) doi:10.1016/j.ceca.2011.05.013
* Hauptmann S et al. Mitochondrial dysfunction in sporadic and genetic Alzheimer's disease. Exp Gerontol 41:668-73 (2006) doi:10.1016/j.exger.2006.03.012
* Chen Y et al. APP-BP1 mediates APP-induced apoptosis and DNA synthesis and is increased in Alzheimer's disease brain. J Cell Biol 163:27-33 (2003) doi:10.1083/jcb.200304003
* Eckert A et al. March separate, strike together--role of phosphorylated TAU in mitochondrial dysfunction in Alzheimer's disease. Biochim Biophys Acta 1842:1258-66 (2014) doi:10.1016/j.bbadis.2013.08.013
* Strickland MR and Holtzman DM. Dr. Jekyll and Mr. Hyde: ApoE explains opposing effects of neuronal LRP1. J Clin Invest 129:969-971 (2019) doi:10.1172/JCI127578
* Ivins KJ et al. Neuronal apoptosis induced by beta-amyloid is mediated by caspase-8. Neurobiol Dis 6:440-9 (1999) doi:10.1006/nbdi.1999.0268
* Sushma and Mondal AC. Role of GPCR signaling and calcium dysregulation in Alzheimer's disease. Mol Cell Neurosci 101:103414 (2019) doi:10.1016/j.mcn.2019.103414
* Sanz-Blasco S et al. Mitochondrial Ca2+ overload underlies Abeta oligomers neurotoxicity providing an unexpected mechanism of neuroprotection by NSAIDs. PLoS One 3:e2718 (2008) doi:10.1371/journal.pone.0002718
* Mattson MP. ER calcium and Alzheimer's disease: in a state of flux. Sci Signal 3:pe10 (2010) doi:10.1126/scisignal.3114pe10
* Lee SY et al. PS2 mutation increases neuronal cell vulnerability to neurotoxicants through activation of caspase-3 by enhancing of ryanodine receptor-mediated calcium release. FASEB J 20:151-3 (2006) doi:10.1096/fj.05-4017fje;1
* Katayama T et al. Disturbed activation of endoplasmic reticulum stress transducers by familial Alzheimer's disease-linked presenilin-1 mutations. J Biol Chem 276:43446-54 (2001) doi:10.1074/jbc.M104096200
* Lane-Donovan C and Herz J. ApoE, ApoE Receptors, and the Synapse in Alzheimer's Disease. Trends Endocrinol Metab 28:273-284 (2017) doi:10.1016/j.tem.2016.12.001
* Wasser CR and Herz J. Reelin: Neurodevelopmental Architect and Homeostatic Regulator of Excitatory Synapses. J Biol Chem 292:1330-1338 (2017) doi:10.1074/jbc.R116.766782
* Lilja AM et al. Functional interactions of fibrillar and oligomeric amyloid-beta with alpha7 nicotinic receptors in Alzheimer's disease. J Alzheimers Dis 23:335-47 (2011) doi:10.3233/JAD-2010-101242
* Anastasio TJ. Computational identification of potential multitarget treatments for ameliorating the adverse effects of amyloid-beta on synaptic plasticity. Front Pharmacol 5:85 (2014) doi:10.3389/fphar.2014.00085
* Vargas LM et al. Amyloid-beta oligomers synaptotoxicity: The emerging role of EphA4/c-Abl signaling in Alzheimer's disease. Biochim Biophys Acta Mol Basis Dis 1864:1148-1159 (2018) doi:10.1016/j.bbadis.2018.01.023
* Tu S et al. Oligomeric Abeta-induced synaptic dysfunction in Alzheimer's disease. Mol Neurodegener 9:48 (2014) doi:10.1186/1750-1326-9-48
* Palomer E et al. Wnt Signaling Deregulation in the Aging and Alzheimer's Brain. Front Cell Neurosci 13:227 (2019) doi:10.3389/fncel.2019.00227
* Vallee A and Lecarpentier Y. Alzheimer Disease: Crosstalk between the Canonical Wnt/Beta-Catenin Pathway and PPARs Alpha and Gamma. Front Neurosci 10:459 (2016) doi:10.3389/fnins.2016.00459
* Origlia N et al. MAPK, beta-amyloid and synaptic dysfunction: the role of RAGE. Expert Rev Neurother 9:1635-45 (2009) doi:10.1586/ern.09.107
* Srikanth V et al. Advanced glycation endproducts and their receptor RAGE in Alzheimer's disease. Neurobiol Aging 32:763-77 (2011) doi:10.1016/j.neurobiolaging.2009.04.016
* Pigino G et al. Alzheimer's presenilin 1 mutations impair kinesin-based axonal transport. J Neurosci 23:4499-508 (2003) doi:10.1523/JNEUROSCI.23-11-04499.2003
* Roy S et al. Axonal transport defects: a common theme in neurodegenerative diseases. Acta Neuropathol 109:5-13 (2005) doi:10.1007/s00401-004-0952-x
* Ferreira ST et al. Soluble amyloid-beta oligomers as synaptotoxins leading to cognitive impairment in Alzheimer's disease. Front Cell Neurosci 9:191 (2015) doi:10.3389/fncel.2015.00191
* De Felice FG et al. How does brain insulin resistance develop in Alzheimer's disease? Alzheimers Dement 10:S26-32 (2014) doi:10.1016/j.jalz.2013.12.004
* Bedse G et al. Aberrant insulin signaling in Alzheimer's disease: current knowledge. Front Neurosci 9:204 (2015) doi:10.3389/fnins.2015.00204
* Funderburk SF et al. Cell "self-eating" (autophagy) mechanism in Alzheimer's disease. Mt Sinai J Med 77:59-68 (2010) doi:10.1002/msj.20161
